Organism: Mus musculus (translated from human by orthology)
Evidence: text mining, prediction, high-throughput screens or automatic expansion of pathway diagrams; not curated as such by hand

Text-mined or predicted regulation:
- Transcription factors without a cited paper, each regulates transcription of [this gene product]: Ctcf, E2f1, E2f4, Egr1, Ets1, Foxp1, Mitf [PAZAR, DoRothEA confidence D]; Max, Usf1 [ENCODE-proximal]; Srebf1 [ReMap, DoRothEA confidence D]

Target: Fam210a
Identifier: Q8BGY7
Protein name: Mitochondrial inner membrane scaffold 1